Organism: Tarenaya hassleriana
Source: MapMan bin assignment (PLAZA 5.0)

Genes assigned to this bin (1):
- THA.LOC104808680

MapMan bin: Cellular respiration > oxidative phosphorylation > cytochrome c oxidase complex > accessory assembly components > component COX16
Identifier: 2.4.5.2.4
Parent bin: Cellular respiration > oxidative phosphorylation > cytochrome c oxidase complex > accessory assembly components
